Pathway: Arginine biosynthesis - Klebsiella ornithinolytica S12
KEGG pathway ron00220
Organism: Klebsiella ornithinolytica S12 (Prokaryotes > Bacteria > Enterobacteria > Klebsiella)
Genes are placed on KEGG's reference pathway by orthology. The organism may not use every step.
Class: Metabolism > Amino acid metabolism

## Ornithine biosynthesis, glutamate => ornithine (module M00028, complete in this genome)
1) L-Glutamate => N-Acetyl-L-glutamate. Acetyl-CoA + L-Glutamate <=> CoA + N-Acetyl-L-glutamate (R00259, EC 2.3.1.1). Catalysed by amino-acid N-acetyltransferase: TE10_22830.
2) N-Acetyl-L-glutamate => N-Acetyl-L-glutamate 5-phosphate. ATP + N-Acetyl-L-glutamate <=> ADP + N-Acetyl-L-glutamate 5-phosphate (R02649, EC 2.7.2.8). Catalysed by acetylglutamate kinase: TE10_02870.
3) N-Acetyl-L-glutamate 5-phosphate => N-Acetyl-L-glutamate 5-semialdehyde. N-Acetyl-L-glutamate 5-semialdehyde + Orthophosphate + NADP+ <=> N-Acetyl-L-glutamate 5-phosphate + NADPH + H+ (R03443, EC 1.2.1.38). Catalysed by N-acetyl-gamma-glutamyl-phosphate reductase: TE10_02865, TE10_11880.
4) N-Acetyl-L-glutamate 5-semialdehyde => N-Acetylornithine. N-Acetylornithine + 2-Oxoglutarate <=> N-Acetyl-L-glutamate 5-semialdehyde + L-Glutamate (R02283, EC 2.6.1.11). Catalysed by acetylornithine/N-succinyldiaminopimelate aminotransferase: argD (TE10_00330).
5) N-Acetylornithine => L-Ornithine. N-Acetylornithine + H2O <=> Acetate + L-Ornithine (R00669, EC 3.5.1.16). Catalysed by acetylornithine deacetylase: TE10_02860, TE10_24045.

## Arginine biosynthesis, ornithine => arginine (module M00844, complete in this genome)
1) Carbamoyl phosphate + L-Ornithine => L-Citrulline. Carbamoyl phosphate + L-Ornithine <=> Orthophosphate + L-Citrulline (R01398, EC 2.1.3.3). Catalysed by ornithine carbamoyltransferase: TE10_04780.
2) L-Citrulline + L-Aspartate => N-(L-Arginino)succinate. ATP + L-Citrulline + L-Aspartate <=> AMP + Diphosphate + N-(L-Arginino)succinate (R01954, EC 6.3.4.5). Catalysed by argininosuccinate synthase: TE10_24860.
3) N-(L-Arginino)succinate => L-Arginine + Fumarate. N-(L-Arginino)succinate <=> Fumarate + L-Arginine (R01086, EC 4.3.2.1). Catalysed by argininosuccinate lyase: TE10_02875.

## Ornithine-ammonia cycle (module M00978, partly present)
1) Ammonia => L-Glutamine. ATP + L-Glutamate + Ammonia <=> ADP + Orthophosphate + L-Glutamine (R00253, EC 6.3.1.2). Catalysed by glutamine synthetase: glnA (TE10_02520).
2) L-Glutamine => Carbamoyl phosphate. 2 ATP + L-Glutamine + HCO3- + H2O <=> 2 ADP + Orthophosphate + L-Glutamate + Carbamoyl phosphate (R00575, EC 6.3.5.5). Catalysed by carbamoyl-phosphate synthase large subunit: carB (TE10_05955); carbamoyl-phosphate synthase small subunit: TE10_05950.
3) Carbamoyl phosphate => L-Citrulline. Reaction R01398 (TE10_04780), as in step 1 of module M00844.
4) L-Citrulline => N-(L-Arginino)succinate. Reaction R01954 (TE10_24860), as in step 2 of module M00844.
5) N-(L-Arginino)succinate => L-Arginine. Reaction R01086 (TE10_02875), as in step 3 of module M00844.
6) L-Arginine => CO2 + Ammonia. Reaction R13308. No gene is listed for this step.

## Further reactions
* N-Acetyl-L-citrulline => L-Citrulline. N-Acetyl-L-citrulline + H2O <=> Acetate + L-Citrulline (R09107, EC 3.5.1.16). Catalysed by acetylornithine deacetylase: TE10_02860, TE10_24045.
* L-Glutamate <=> Ammonia. L-Glutamate + NAD+ + H2O <=> 2-Oxoglutarate + Ammonia + NADH + H+ (R00243, EC 1.4.1.3). Catalysed by glutamate dehydrogenase (NAD(P)+): TE10_13100.
* Ammonia <=> Carbamoyl phosphate. ATP + Ammonia + HCO3- <=> ADP + Carbamoyl phosphate + H2O (R00150, EC 2.7.2.2). Catalysed by carbamate kinase: TE10_08350, TE10_16765.
* L-Glutamate <=> Ammonia. L-Glutamate + NADP+ + H2O <=> 2-Oxoglutarate + Ammonia + NADPH + H+ (R00248, EC 1.4.1.3, 1.4.1.4). Catalysed by glutamate dehydrogenase (NAD(P)+): TE10_13100; glutamate dehydrogenase (NADP+): TE10_12175.
* L-Glutamine => Ammonia. L-Glutamine + H2O <=> L-Glutamate + Ammonia (R00256, EC 3.5.1.2, 6.3.5.5). Catalysed by glutaminase: TE10_15045; carbamoyl-phosphate synthase large subunit: carB; carbamoyl-phosphate synthase small subunit: TE10_05950.
* Urea <=> Urea-1-carboxylate. ATP + Urea + HCO3- <=> ADP + Orthophosphate + Urea-1-carboxylate (R00774, EC 6.3.4.6). Catalysed by urea/guanidine carboxylase: TE10_14070.
* Urea-1-carboxylate => CO2. Urea-1-carboxylate + H2O <=> 2 CO2 + 2 Ammonia (R00005, EC 3.5.1.54). Catalysed by allophanate hydrolase: TE10_14075.
* Urea => Ammonia + HCO3-. Urea + 2 H2O <=> HCO3- + 2 Ammonia (R13420, EC 3.5.1.5). Catalysed by urease subunit alpha: ureC (TE10_24340); urease subunit beta: ureB (TE10_24335); urease subunit gamma: ureA (TE10_24330).
* 2-Oxoglutarate => L-Glutamate. L-Alanine + 2-Oxoglutarate <=> Pyruvate + L-Glutamate (R00258, EC 2.6.1.2). Catalysed by alanine-synthesizing transaminase: TE10_20270.
* 2-Oxoglutarate => L-Glutamate. L-Aspartate + 2-Oxoglutarate <=> Oxaloacetate + L-Glutamate (R00355, EC 2.6.1.1). Catalysed by aspartate aminotransferase: TE10_10505.

## Compounds on the reference map, across all species
CO2; Ammonia; L-Glutamate; 2-Oxoglutarate; L-Aspartate; L-Arginine; L-Glutamine; L-Ornithine; Urea; Fumarate; Carbamoyl phosphate; L-Citrulline; N-Acetylornithine; N-Acetyl-L-glutamate; Urea-1-carboxylate; N-Acetyl-L-glutamate 5-semialdehyde; N-(L-Arginino)succinate; N-Acetyl-L-glutamate 5-phosphate; N-Acetyl-L-citrulline; LysW-L-glutamate; LysW-L-glutamyl 5-phosphate; LysW-L-glutamate 5-semialdehyde; LysW-L-ornithine

## Modules complete in this genome
* Ornithine biosynthesis, glutamate => ornithine (M00028)
* Arginine biosynthesis, ornithine => arginine (M00844)

## Related pathways
* Citrate cycle (TCA cycle); Pyrimidine metabolism; Alanine, aspartate and glutamate metabolism; Arginine and proline metabolism; D-Amino acid metabolism; Nitrogen metabolism
